Organism: Chlamydomonas reinhardtii
Source: MapMan bin assignment (PLAZA 5.0)

Genes assigned to this bin (1):
- CHLRE_12g546250v5 (uncharacterized protein)

MapMan bin: Protein translocation > endoplasmic reticulum > co-translational insertion system > SRP (signal recognition particle) complex > component SRP9
Identifier: 23.3.1.1.3
Parent bin: Protein translocation > endoplasmic reticulum > co-translational insertion system > SRP (signal recognition particle) complex
